# SURF1
Organism: Homo sapiens
Evidence: text mining, prediction, high-throughput screens or automatic expansion of pathway diagrams; not curated as such by hand
Identifier: Q15526
Protein name: Surfeit locus protein 1

Text-mined or predicted regulation:
Transcription factors without a cited paper, each regulates transcription of SURF1: CEBPA, CTCF, SOX2, STAT1, TFAP2C, VDR, ZNF263 [PAZAR, DoRothEA confidence D]; EGR1 [JASPAR, PAZAR, DoRothEA confidence C]; ETS2, ETV4 [RegNetwork, TRED, DoRothEA confidence D]